Cell Envelope Biosynthesis in Saccharothrix espanaensis DSM 44229 type strain DSM 44229
Subsystem of EMBL GEMs Saccharothrix espanaensis DSM 44229 type strain DSM 44229, a genome-scale metabolic model of Saccharothrix espanaensis DSM 44229 type strain DSM 44229. It holds 116 reactions and 62 genes.
The model file names no subsystems; reactions are grouped by the subsystem or pathway that their identifiers have in BiGG, VMH, KEGG or MetaCyc, so a group may be only a fragment of its pathway.

1. 3-oxoacyl-[acyl-carrier-protein] reductase (n-C4:0), EC 1.1.1.100
   Acetoacetyl-ACP + H+ + NADPH ⇌ (3R)-3-Hydroxyacyl-[acyl-carrier protein] + NADP+  (cytosol)
   Genes: WP_015097593.1 or WP_015099369.1 or WP_015100646.1 or WP_015102594.1 or WP_015105654.1

2. 3-hydroxyacyl-[acyl-carrier-protein] dehydratase (n-C4:0), EC 4.2.1.58
   (3R)-3-Hydroxyacyl-[acyl-carrier protein] → But-2-enoyl-[acyl-carrier protein] + H2O  (cytosol)
   Genes: WP_015100644.1 or WP_015100645.1

3. Enoyl-[acyl-carrier-protein] reductase (NADH) (n-C4:0), EC 2.3.1.-
   But-2-enoyl-[acyl-carrier protein] + H+ + NADH → Butyryl-ACP (n-C4:0ACP) + NAD+  (cytosol)
   Genes: WP_015104830.1

4. 3-oxoacyl-[acyl-carrier-protein] synthase (n-C6:0), EC 2.3.1.86
   Butyryl-ACP (n-C4:0ACP) + H+ + Malonyl-[acyl-carrier protein] → 3-Oxohexanoyl-[acyl-carrier protein] + Acyl carrier protein + CO2  (cytosol)
   Genes: WP_015099555.1 or WP_015099567.1 or WP_015100760.1 or WP_015101236.1 or WP_015102857.1

5. 3-oxoacyl-[acyl-carrier-protein] reductase (n-C6:0), EC 2.3.1.86
   3-Oxohexanoyl-[acyl-carrier protein] + H+ + NADPH ⇌ (R)-3-Hydroxyhexanoyl-[acyl-carrier protein] + NADP+  (cytosol)
   Genes: WP_015097593.1 or WP_015099369.1 or WP_015100646.1 or WP_015102594.1 or WP_015105654.1

6. 3-hydroxyacyl-[acyl-carrier-protein] dehydratase (n-C6:0), EC 4.2.1.59
   (R)-3-Hydroxyhexanoyl-[acyl-carrier protein] → H2O + Trans-Hex-2-enoyl-[acyl-carrier protein]  (cytosol)
   Genes: WP_015100644.1 or WP_015100645.1

7. Enoyl-[acyl-carrier-protein] reductase (NADH) (n-C6:0), EC 2.3.1.-
   H+ + NADH + Trans-Hex-2-enoyl-[acyl-carrier protein] → Hexanoyl-ACP (n-C6:0ACP) + NAD+  (cytosol)
   Genes: WP_015104830.1

8. 3-oxoacyl-[acyl-carrier-protein] synthase (n-C8:0), EC 2.3.1.86
   H+ + Hexanoyl-ACP (n-C6:0ACP) + Malonyl-[acyl-carrier protein] → 3-Oxooctanoyl-[acyl-carrier protein] + Acyl carrier protein + CO2  (cytosol)
   Genes: WP_015099555.1 or WP_015099567.1 or WP_015100760.1 or WP_015101236.1 or WP_015102857.1

9. 3-oxoacyl-[acyl-carrier-protein] reductase (n-C8:0), EC 2.3.1.86
   3-Oxooctanoyl-[acyl-carrier protein] + H+ + NADPH ⇌ (R)-3-Hydroxyoctanoyl-[acyl-carrier protein] + NADP+  (cytosol)
   Genes: WP_015097593.1 or WP_015099369.1 or WP_015100646.1 or WP_015102594.1 or WP_015105654.1

10. 3-hydroxyacyl-[acyl-carrier-protein] dehydratase (n-C8:0), EC 4.2.1.59
   (R)-3-Hydroxyoctanoyl-[acyl-carrier protein] → H2O + Trans-Oct-2-enoyl-[acyl-carrier protein]  (cytosol)
   Genes: WP_015100644.1 or WP_015100645.1

11. Enoyl-[acyl-carrier-protein] reductase (NADH) (n-C8:0), EC 2.3.1.-
   H+ + NADH + Trans-Oct-2-enoyl-[acyl-carrier protein] → NAD+ + Octanoyl-ACP (n-C8:0ACP)  (cytosol)
   Genes: WP_015104830.1

12. 3-oxoacyl-[acyl-carrier-protein] synthase (n-C10:0), EC 2.3.1.86
   H+ + Malonyl-[acyl-carrier protein] + Octanoyl-ACP (n-C8:0ACP) → 3-Oxodecanoyl-[acyl-carrier protein] + Acyl carrier protein + CO2  (cytosol)
   Genes: WP_015099555.1 or WP_015099567.1 or WP_015100760.1 or WP_015101236.1 or WP_015102857.1

13. 3-oxoacyl-[acyl-carrier-protein] reductase (n-C10:0), EC 2.3.1.86
   3-Oxodecanoyl-[acyl-carrier protein] + H+ + NADPH ⇌ (R)-3-Hydroxydecanoyl-[acyl-carrier protein] + NADP+  (cytosol)
   Genes: WP_015097593.1 or WP_015099369.1 or WP_015100646.1 or WP_015102594.1 or WP_015105654.1

14. 3-hydroxyacyl-[acyl-carrier-protein] dehydratase (n-C10:0), EC 4.2.1.59
   (R)-3-Hydroxydecanoyl-[acyl-carrier protein] → H2O + Trans-Dec-2-enoyl-[acyl-carrier protein]  (cytosol)
   Genes: WP_015100644.1 or WP_015100645.1

15. Enoyl-[acyl-carrier-protein] reductase (NADH) (n-C10:0), EC 2.3.1.-
   H+ + NADH + Trans-Dec-2-enoyl-[acyl-carrier protein] → Decanoyl-ACP (n-C10:0ACP) + NAD+  (cytosol)
   Genes: WP_015104830.1

16. 3-oxoacyl-[acyl-carrier-protein] synthase (n-C12:0), EC 2.3.1.86
   Decanoyl-ACP (n-C10:0ACP) + H+ + Malonyl-[acyl-carrier protein] → 3-Oxododecanoyl-[acyl-carrier protein] + Acyl carrier protein + CO2  (cytosol)
   Genes: WP_015099555.1 or WP_015099567.1 or WP_015100760.1 or WP_015101236.1 or WP_015102857.1

17. 3-oxoacyl-[acyl-carrier-protein] reductase (n-C12:0), EC 2.3.1.86
   3-Oxododecanoyl-[acyl-carrier protein] + H+ + NADPH ⇌ (R)-3-Hydroxydodecanoyl-[acyl-carrier protein] + NADP+  (cytosol)
   Genes: WP_015097593.1 or WP_015099369.1 or WP_015100646.1 or WP_015102594.1 or WP_015105654.1

18. 3-hydroxyacyl-[acyl-carrier-protein] dehydratase (n-C12:0), EC 4.2.1.59
   (R)-3-Hydroxydodecanoyl-[acyl-carrier protein] → H2O + Trans-Dodec-2-enoyl-[acyl-carrier protein]  (cytosol)
   Genes: WP_015100644.1 or WP_015100645.1

19. Enoyl-[acyl-carrier-protein] reductase (NADH) (n-C12:0), EC 2.3.1.-
   H+ + NADH + Trans-Dodec-2-enoyl-[acyl-carrier protein] → Dodecanoyl-ACP (n-C12:0ACP) + NAD+  (cytosol)
   Genes: WP_015104830.1

20. 3-oxoacyl-[acyl-carrier-protein] synthase (n-C14:0), EC 2.3.1.86
   Dodecanoyl-ACP (n-C12:0ACP) + H+ + Malonyl-[acyl-carrier protein] → 3-Oxotetradecanoyl-[acyl-carrier protein] + Acyl carrier protein + CO2  (cytosol)
   Genes: WP_015099555.1 or WP_015099567.1 or WP_015100760.1 or WP_015101236.1 or WP_015102857.1

21. 3-oxoacyl-[acyl-carrier-protein] reductase (n-C14:0), EC 2.3.1.86
   3-Oxotetradecanoyl-[acyl-carrier protein] + H+ + NADPH ⇌ (R)-3-Hydroxytetradecanoyl-[acyl-carrier protein] + NADP+  (cytosol)
   Genes: WP_015097593.1 or WP_015099369.1 or WP_015100646.1 or WP_015102594.1 or WP_015105654.1

22. 3-hydroxyacyl-[acyl-carrier-protein] dehydratase (n-C14:0), EC 4.2.1.59
   (R)-3-Hydroxytetradecanoyl-[acyl-carrier protein] → H2O + Trans-Tetradec-2-enoyl-[acyl-carrier protein]  (cytosol)
   Genes: WP_015100644.1 or WP_015100645.1

23. Enoyl-[acyl-carrier-protein] reductase (NADH) (n-C14:0), EC 2.3.1.-
   H+ + NADH + Trans-Tetradec-2-enoyl-[acyl-carrier protein] → Myristoyl-ACP (n-C14:0ACP) + NAD+  (cytosol)
   Genes: WP_015104830.1

24. 3-oxoacyl-[acyl-carrier-protein] synthase (n-C16:0), EC 2.3.1.86
   H+ + Malonyl-[acyl-carrier protein] + Myristoyl-ACP (n-C14:0ACP) → 3-Oxohexadecanoyl-[acyl-carrier protein] + Acyl carrier protein + CO2  (cytosol)
   Genes: WP_015099555.1 or WP_015099567.1 or WP_015100760.1 or WP_015101236.1 or WP_015102857.1

25. 3-oxoacyl-[acyl-carrier-protein] reductase (n-C16:0), EC 2.3.1.86
   3-Oxohexadecanoyl-[acyl-carrier protein] + H+ + NADPH ⇌ R-3-hydroxypalmitoyl-[acyl-carrier protein] + NADP+  (cytosol)
   Genes: WP_015097593.1 or WP_015099369.1 or WP_015100646.1 or WP_015102594.1 or WP_015105654.1

26. 3-hydroxyacyl-[acyl-carrier-protein] dehydratase (n-C16:0), EC 4.2.1.59
   R-3-hydroxypalmitoyl-[acyl-carrier protein] → H2O + Trans-Hexadec-2-enoyl-[acyl-carrier protein]  (cytosol)
   Genes: WP_015100644.1 or WP_015100645.1

27. Enoyl-[acyl-carrier-protein] reductase (NADH) (n-C16:0), EC 1.3.1.9
   H+ + NADH + Trans-Hexadec-2-enoyl-[acyl-carrier protein] → NAD+ + Palmitoyl-ACP (n-C16:0ACP)  (cytosol)
   Genes: WP_015104830.1

28. 3-oxoacyl-[acyl-carrier-protein] synthase (n-C18:0), EC 2.3.1.41
   H+ + Malonyl-[acyl-carrier protein] + Palmitoyl-ACP (n-C16:0ACP) → 3-Oxooctadecanoyl-[acyl-carrier protein] + Acyl carrier protein + CO2  (cytosol)
   Genes: WP_015099555.1 or WP_015099567.1 or WP_015100760.1 or WP_015101236.1 or WP_015102857.1

29. 3-oxoacyl-[acyl-carrier-protein] reductase (n-C18:0), EC 1.1.1.100
   3-Oxooctadecanoyl-[acyl-carrier protein] + H+ + NADPH ⇌ (R)-3-Hydroxyoctadecanoyl-[acyl-carrier protein] + NADP+  (cytosol)
   Genes: WP_015097593.1 or WP_015099369.1 or WP_015100646.1 or WP_015102594.1 or WP_015105654.1

30. 3-hydroxyacyl-[acyl-carrier-protein] dehydratase (n-C18:0), EC 4.2.1.61
   (R)-3-Hydroxyoctadecanoyl-[acyl-carrier protein] → H2O + Trans-octadec-2-enoyl-[acyl-carrier protein]  (cytosol)
   Genes: WP_015100644.1 or WP_015100645.1

31. Enoyl-[acyl-carrier-protein] reductase (NADH) (n-C18:0), EC 1.3.1.9
   H+ + NADH + Trans-octadec-2-enoyl-[acyl-carrier protein] → NAD+ + Octadecanoyl-ACP (n-C18:0ACP)  (cytosol)
   Genes: WP_015104830.1

32. Acyl-[acyl-carrier-protein] synthetase (n-C14:0), EC 6.2.1.20
   Acyl carrier protein + ATP + Tetradecanoate (n-C14:0) → AMP + Myristoyl-ACP (n-C14:0ACP) + Diphosphate  (cytosol)
   Genes: WP_015097594.1 or (WP_015097594.1 and WP_015100639.1)

33. Acyl-[acyl-carrier-protein] synthetase  (n-C14:1), EC 6.2.1.20
   Acyl carrier protein + ATP + Tetradecenoate (n-C14:1) → AMP + Diphosphate + Cis-tetradec-7-enoyl-[acyl-carrier protein] (n-C14:1)  (cytosol)
   Genes: WP_015097594.1 or (WP_015097594.1 and WP_015100639.1)

34. 3-oxoacyl-[acyl-carrier-protein] synthase (n-C16:1), EC 2.3.1.41
   H+ + Malonyl-[acyl-carrier protein] + Cis-tetradec-7-enoyl-[acyl-carrier protein] (n-C14:1) → 3-oxo-cis-palm-9-eoyl-[acyl-carrier protein] + Acyl carrier protein + CO2  (cytosol)
   Genes: WP_015099555.1 or WP_015099567.1 or WP_015101236.1 or WP_015102857.1

35. 3-oxoacyl-[acyl-carrier-protein] reductase (n-C16:1), EC 1.1.1.100
   3-oxo-cis-palm-9-eoyl-[acyl-carrier protein] + H+ + NADPH → (R)-3-hydroxy-cis-palm-9-eoyl-[acyl-carrier protein] + NADP+  (cytosol)
   Genes: WP_015097593.1 or WP_015099369.1 or WP_015100646.1 or WP_015102594.1 or WP_015105654.1

36. 3-hydroxyacyl-[acyl-carrier-protein] dehydratase (n-C16:1), EC 4.2.1.61
   (R)-3-hydroxy-cis-palm-9-eoyl-[acyl-carrier protein] → H2O + Trans-3-cis-9-palmitoleoyl-[acyl-carrier protein]  (cytosol)
   Genes: WP_015100644.1 or WP_015100645.1

37. Enoyl-[acyl-carrier-protein] reductase (NADH) (n-C16:1), EC 1.3.1.9
   H+ + NADH + Trans-3-cis-9-palmitoleoyl-[acyl-carrier protein] → Cis-hexadec-9-enoyl-[acyl-carrier protein] (n-C16:1) + NAD+  (cytosol)
   Genes: WP_015104830.1

38. 3-oxoacyl-[acyl-carrier-protein] synthase (n-C18:1), EC 2.3.1.179
   H+ + Cis-hexadec-9-enoyl-[acyl-carrier protein] (n-C16:1) + Malonyl-[acyl-carrier protein] → 3-oxo-cis-vacc-11-enoyl-[acyl-carrier protein] + Acyl carrier protein + CO2  (cytosol)
   Genes: WP_015099555.1 or WP_015099567.1 or WP_015100760.1 or WP_015101236.1 or WP_015102857.1

39. 3-oxoacyl-[acyl-carrier-protein] reductase (n-C18:1), EC 1.1.1.100
   3-oxo-cis-vacc-11-enoyl-[acyl-carrier protein] + H+ + NADPH → (R)-3-hydroxy-cis-vacc-11-enoyl-[acyl-carrier protein] + NADP+  (cytosol)
   Genes: WP_015097593.1 or WP_015099369.1 or WP_015100646.1 or WP_015102594.1 or WP_015105654.1

40. 3-hydroxyacyl-[acyl-carrier-protein] dehydratase (n-C18:1), EC 4.2.1.61
   (R)-3-hydroxy-cis-vacc-11-enoyl-[acyl-carrier protein] → H2O + Trans-3-cis-11-vacceoyl-[acyl-carrier protein]  (cytosol)
   Genes: WP_015100644.1 or WP_015100645.1

41. Enoyl-[acyl-carrier-protein] reductase (NADH) (n-C18:1), EC 1.3.1.9
   H+ + NADH + Trans-3-cis-11-vacceoyl-[acyl-carrier protein] → NAD+ + Cis-octadec-11-enoyl-[acyl-carrier protein] (n-C18:1)  (cytosol)
   Genes: WP_015104830.1

42. Acyl-[acyl-carrier-protein] synthetase  (n-C16:0), EC 6.2.1.20
   Acyl carrier protein + ATP + Hexadecanoate (n-C16:0) → AMP + Palmitoyl-ACP (n-C16:0ACP) + Diphosphate  (cytosol)
   Genes: WP_015097594.1 or (WP_015097594.1 and WP_015100639.1)

43. Acyl-[acyl-carrier-protein] synthetase  (n-C16:1)
   Acyl carrier protein + ATP + Hexadecenoate (n-C16:1) → AMP + Cis-hexadec-9-enoyl-[acyl-carrier protein] (n-C16:1) + Diphosphate  (cytosol)
   Genes: WP_015097594.1 or (WP_015097594.1 and WP_015100639.1)

44. Acyl-[acyl-carrier-protein] synthetase  (n-C18:1)
   Acyl carrier protein + ATP + Octadecenoate (n-C18:1) → AMP + Cis-octadec-11-enoyl-[acyl-carrier protein] (n-C18:1) + Diphosphate  (cytosol)
   Genes: WP_015097594.1 or (WP_015097594.1 and WP_015100639.1)

45. Acyl-[acyl-carrier-protein] synthetase  (n-C18:0), EC 6.2.1.20
   Acyl carrier protein + ATP + Octadecanoate (n-C18:0) → AMP + Octadecanoyl-ACP (n-C18:0ACP) + Diphosphate  (cytosol)
   Genes: WP_015097594.1 or (WP_015097594.1 and WP_015100639.1)

46. Acyl-[acyl-carrier-protein] synthetase  (n-C12:0), EC 6.2.1.
   Acyl carrier protein + ATP + Dodecanoate (n-C12:0) → AMP + Dodecanoyl-ACP (n-C12:0ACP) + Diphosphate  (cytosol)
   Genes: WP_015097594.1 or (WP_015097594.1 and WP_015100639.1)

47. Acyl-[acyl-carrier-protein] synthetase  (n-C10:0), EC 6.2.1.20
   Acyl carrier protein + ATP + Decanoate (n-C10:0) → AMP + Decanoyl-ACP (n-C10:0ACP) + Diphosphate  (cytosol)
   Genes: WP_015097594.1 or (WP_015097594.1 and WP_015100639.1)

48. Acyl-[acyl-carrier-protein] synthetase  (n-C8:0), EC 6.2.1.
   Acyl carrier protein + ATP + Octanoate (n-C8:0) → AMP + Octanoyl-ACP (n-C8:0ACP) + Diphosphate  (cytosol)
   Genes: WP_015097594.1 or (WP_015097594.1 and WP_015100639.1)

49. Trans-2-decenoyl-ACP isomerase
   Trans-Dec-2-enoyl-[acyl-carrier protein] ⇌ Cis-dec-3-enoyl-[acyl-carrier protein] (n-C10:1)  (cytosol)
   Genes: WP_015100645.1

50. 3-oxoacyl-[acyl-carrier-protein] synthase (n-C12:1), EC 2.3.1.41
   Cis-dec-3-enoyl-[acyl-carrier protein] (n-C10:1) + H+ + Malonyl-[acyl-carrier protein] → 3-oxo-cis-dodec-5-enoyl-[acyl-carrier protein] + Acyl carrier protein + CO2  (cytosol)
   Genes: WP_015099555.1 or WP_015099567.1 or WP_015101236.1 or WP_015102857.1

51. 3-oxoacyl-[acyl-carrier-protein] reductase (n-C12:1), EC 1.1.1.100
   3-oxo-cis-dodec-5-enoyl-[acyl-carrier protein] + H+ + NADPH → (R)-3-hydroxy-cis-dodec-5-enoyl-[acyl-carrier protein] + NADP+  (cytosol)
   Genes: WP_015097593.1 or WP_015099369.1 or WP_015100646.1 or WP_015102594.1 or WP_015105654.1

52. 3-hydroxyacyl-[acyl-carrier-protein] dehydratase (n-C12:1), EC 4.2.1.61
   (R)-3-hydroxy-cis-dodec-5-enoyl-[acyl-carrier protein] → H2O + Trans-3-cis-5-dodecenoyl-[acyl-carrier protein]  (cytosol)
   Genes: WP_015100644.1 or WP_015100645.1

53. Enoyl-[acyl-carrier-protein] reductase (NADH) (n-C12:1), EC 1.3.1.9
   H+ + NADH + Trans-3-cis-5-dodecenoyl-[acyl-carrier protein] → Cis-dodec-5-enoyl-[acyl-carrier protein] (n-C12:1) + NAD+  (cytosol)
   Genes: WP_015104830.1

54. 3-oxoacyl-[acyl-carrier-protein] synthase (n-C14:1), EC 2.3.1.41
   Cis-dodec-5-enoyl-[acyl-carrier protein] (n-C12:1) + H+ + Malonyl-[acyl-carrier protein] → 3-oxo-cis-myristol-7-eoyl-[acyl-carrier protein] + Acyl carrier protein + CO2  (cytosol)
   Genes: WP_015099555.1 or WP_015099567.1 or WP_015101236.1 or WP_015102857.1

55. 3-oxoacyl-[acyl-carrier-protein] reductase (n-C14:1), EC 1.1.1.100
   3-oxo-cis-myristol-7-eoyl-[acyl-carrier protein] + H+ + NADPH → (R)-3-hydroxy-cis-myristol-7-eoyl-[acyl-carrier protein] + NADP+  (cytosol)
   Genes: WP_015097593.1 or WP_015099369.1 or WP_015100646.1 or WP_015102594.1 or WP_015105654.1

56. 3-hydroxyacyl-[acyl-carrier-protein] dehydratase (n-C14:1), EC 4.2.1.61
   (R)-3-hydroxy-cis-myristol-7-eoyl-[acyl-carrier protein] → H2O + Trans-3-cis-7-myristoleoyl-[acyl-carrier protein]  (cytosol)
   Genes: WP_015100644.1 or WP_015100645.1

57. Enoyl-[acyl-carrier-protein] reductase (NADH) (n-C14:1), EC 1.3.1.9
   H+ + NADH + Trans-3-cis-7-myristoleoyl-[acyl-carrier protein] → NAD+ + Cis-tetradec-7-enoyl-[acyl-carrier protein] (n-C14:1)  (cytosol)
   Genes: WP_015104830.1

58. D-alanine-D-alanine ligase (reversible), EC 6.3.2.4
   2 D-Alanine + ATP ⇌ ADP + D-Alanyl-D-alanine + H+ + Phosphate  (cytosol)
   Genes: WP_015102357.1 or WP_015104522.1 or WP_015105859.1 or WP_084672934.1

59. UDP-N-acetylmuramoyl-L-alanyl-D-glutamyl-meso-2,6-diaminopimeloyl-D-alanyl-D-alanine synthetase, EC 6.3.2.10
   D-Alanyl-D-alanine + ATP + UDP-N-acetylmuramoyl-L-alanyl-D-gamma-glutamyl-meso-2,6-diaminopimelate → ADP + H+ + Phosphate + UDP-N-acetylmuramoyl-L-alanyl-D-glutamyl-meso-2,6-diaminopimeloyl-D-alanyl-D-alanine  (cytosol)
   Genes: WP_015104264.1

60. Phospho-N-acetylmuramoyl-pentapeptide-transferase (meso-2,6-diaminopimelate), EC 2.7.8.13
   Undecaprenyl phosphate + UDP-N-acetylmuramoyl-L-alanyl-D-glutamyl-meso-2,6-diaminopimeloyl-D-alanyl-D-alanine → Undecaprenyl-diphospho-N-acetylmuramoyl-L-alanyl-D-glutamyl-meso-2,6-diaminopimeloyl-D-alanyl-D-alanine + UMP  (cytosol)
   Genes: WP_015104263.1

61. UDP-N-acetylglucosamine-N-acetylmuramyl-(pentapeptide)pyrophosphoryl-undecaprenol N-acetylglucosamine transferase, EC 2.4.1.227
   UDP-N-acetyl-D-glucosamine + Undecaprenyl-diphospho-N-acetylmuramoyl-L-alanyl-D-glutamyl-meso-2,6-diaminopimeloyl-D-alanyl-D-alanine → H+ + Undecaprenyl-diphospho-N-acetylmuramoyl-(N-acetylglucosamine)-L-ala-D-glu-meso-2,6-diaminopimeloyl-D-ala-D-ala + UDP  (cytosol)
   Genes: WP_041314975.1

62. Ethanolamine ammonia-lyase, EC 4.3.1.7
   Ethanolamine → Acetaldehyde + Ammonium  (cytosol)

63. Fatty-acid-CoA ligase (decanoate transport via vectoral Co-A coupling)
   ATP [cytosol] + CoA [cytosol] + Decanoate (n-C10:0) [periplasm] + H+ [periplasm] → AMP [cytosol] + Decanoyl-CoA (n-C10:0CoA) [cytosol] + H+ [cytosol] + Diphosphate [cytosol]
   Genes: WP_015098697.1 or WP_015100518.1 or WP_015101163.1 or WP_015101233.1 or WP_015102404.1 or WP_015102405.1 or WP_015105414.1 or WP_015105439.1 or WP_085983618.1

64. Fatty-acid-CoA thioesterase (decanoate), EC 3.1.2.2
   Decanoyl-CoA (n-C10:0CoA) + H2O → CoA + Decanoate (n-C10:0) + H+  (cytosol)
   Genes: WP_015104169.1

65. Fatty-acid-CoA ligase (dodecanoate transport via vectoral Co-A coupling)
   ATP [cytosol] + CoA [cytosol] + Dodecanoate (n-C12:0) [periplasm] + H+ [periplasm] → AMP [cytosol] + Dodecanoyl-CoA (n-C12:0CoA) [cytosol] + H+ [cytosol] + Diphosphate [cytosol]
   Genes: WP_015098697.1 or WP_015100518.1 or WP_015101163.1 or WP_015101233.1 or WP_015102404.1 or WP_015102405.1 or WP_015105414.1 or WP_015105439.1 or WP_085983618.1

66. Fatty-acid-CoA thioesterase (dodecanoate), EC 3.1.2.2
   Dodecanoyl-CoA (n-C12:0CoA) + H2O → CoA + Dodecanoate (n-C12:0) + H+  (cytosol)
   Genes: WP_015104169.1

67. Fatty-acid-CoA ligase (tetradecanoate transport via vectoral Co-A coupling)
   ATP [cytosol] + CoA [cytosol] + H+ [periplasm] + Tetradecanoate (n-C14:0) [periplasm] → AMP [cytosol] + H+ [cytosol] + Diphosphate [cytosol] + Tetradecanoyl-CoA (n-C14:0CoA) [cytosol]
   Genes: WP_015098697.1 or WP_015100518.1 or WP_015101163.1 or WP_015101233.1 or WP_015102404.1 or WP_015102405.1 or WP_015105414.1 or WP_015105439.1 or WP_085983618.1

68. Fatty-acid-CoA thioesterase (tetradecanoate), EC 3.1.2.2
   H2O + Tetradecanoyl-CoA (n-C14:0CoA) → CoA + H+ + Tetradecanoate (n-C14:0)  (cytosol)
   Genes: WP_015104169.1

69. Fatty-acid-CoA ligase (tetradecenoate transport via vectoral Co-A coupling)
   ATP [cytosol] + CoA [cytosol] + H+ [periplasm] + Tetradecenoate (n-C14:1) [periplasm] → AMP [cytosol] + H+ [cytosol] + Diphosphate [cytosol] + Tetradecenoyl-CoA (n-C14:1CoA) [cytosol]
   Genes: WP_015098697.1 or WP_015100518.1 or WP_015101163.1 or WP_015101233.1 or WP_015102404.1 or WP_015102405.1 or WP_015105414.1 or WP_085983618.1

70. Fatty-acid-CoA thioesterase (tetradecenoate)
   H2O + Tetradecenoyl-CoA (n-C14:1CoA) → CoA + H+ + Tetradecenoate (n-C14:1)  (cytosol)
   Genes: WP_015104169.1

71. Fatty-acid-CoA ligase (hexadecanoate transport via vectoral Co-A coupling)
   ATP [cytosol] + CoA [cytosol] + H+ [periplasm] + Hexadecanoate (n-C16:0) [periplasm] → AMP [cytosol] + H+ [cytosol] + Palmitoyl-CoA (n-C16:0CoA) [cytosol] + Diphosphate [cytosol]
   Genes: WP_015098697.1 or WP_015100518.1 or WP_015101163.1 or WP_015101233.1 or WP_015102404.1 or WP_015102405.1 or WP_015105414.1 or WP_015105439.1 or WP_085983618.1

72. Fatty-acid-CoA thioesterase (hexadecanoate), EC 3.1.2.22
   H2O + Palmitoyl-CoA (n-C16:0CoA) → CoA + H+ + Hexadecanoate (n-C16:0)  (cytosol)
   Genes: WP_015104169.1

73. Fatty-acid-CoA ligase (hexadecenoate transport via vectoral Co-A coupling)
   ATP [cytosol] + CoA [cytosol] + H+ [periplasm] + Hexadecenoate (n-C16:1) [periplasm] → AMP [cytosol] + H+ [cytosol] + Hexadecenoyl-CoA (n-C16:1CoA) [cytosol] + Diphosphate [cytosol]
   Genes: WP_015098697.1 or WP_015100518.1 or WP_015101163.1 or WP_015101233.1 or WP_015102404.1 or WP_015102405.1 or WP_015105414.1 or WP_085983618.1

74. Fatty-acid-CoA thioesterase (hexadecenoate)
   H2O + Hexadecenoyl-CoA (n-C16:1CoA) → CoA + H+ + Hexadecenoate (n-C16:1)  (cytosol)
   Genes: WP_015104169.1

75. Fatty-acid-CoA ligase (octadecanoate transport via vectoral Co-A coupling)
   ATP [cytosol] + CoA [cytosol] + H+ [periplasm] + Octadecanoate (n-C18:0) [periplasm] → AMP [cytosol] + H+ [cytosol] + Diphosphate [cytosol] + Stearoyl-CoA (n-C18:0CoA) [cytosol]
   Genes: WP_015098697.1 or WP_015100518.1 or WP_015101163.1 or WP_015101233.1 or WP_015102404.1 or WP_015102405.1 or WP_015105414.1 or WP_085983618.1

76. Fatty-acid-CoA thioesterase (octadecanoate), EC 3.1.2.2
   H2O + Stearoyl-CoA (n-C18:0CoA) → CoA + H+ + Octadecanoate (n-C18:0)  (cytosol)
   Genes: WP_015104169.1

77. Fatty-acid-CoA ligase (octadecenoate transport via vectoral Co-A coupling)
   ATP [cytosol] + CoA [cytosol] + H+ [periplasm] + Octadecenoate (n-C18:1) [periplasm] → AMP [cytosol] + H+ [cytosol] + Octadecenoyl-CoA (n-C18:1CoA) [cytosol] + Diphosphate [cytosol]
   Genes: WP_015098697.1 or WP_015100518.1 or WP_015101163.1 or WP_015101233.1 or WP_015102404.1 or WP_015102405.1 or WP_015105414.1 or WP_085983618.1

78. Fatty-acid-CoA thioesterase (octadecenoate)
   H2O + Octadecenoyl-CoA (n-C18:1CoA) → CoA + H+ + Octadecenoate (n-C18:1)  (cytosol)
   Genes: WP_015104169.1

79. Fatty-acid-CoA ligase (hexanoate transport via vectoral Co-A coupling)
   ATP [cytosol] + CoA [cytosol] + H+ [periplasm] + Hexanoate (n-C6:0) [periplasm] → AMP [cytosol] + H+ [cytosol] + Hexanoyl-CoA (n-C6:0CoA) [cytosol] + Diphosphate [cytosol]
   Genes: WP_015098697.1 or WP_015100518.1 or WP_015101163.1 or WP_015101233.1 or WP_015102404.1 or WP_015102405.1 or WP_015105414.1 or WP_015105439.1 or WP_085983618.1

80. Fatty-acid-CoA thioesterase (hexanoate)
   H2O + Hexanoyl-CoA (n-C6:0CoA) → CoA + H+ + Hexanoate (n-C6:0)  (cytosol)
   Genes: WP_015104169.1

81. Fatty-acid-CoA ligase (octanoate transport via vectoral Co-A coupling)
   ATP [cytosol] + CoA [cytosol] + H+ [periplasm] + Octanoate (n-C8:0) [periplasm] → AMP [cytosol] + H+ [cytosol] + Octanoyl-CoA (n-C8:0CoA) [cytosol] + Diphosphate [cytosol]
   Genes: WP_015098697.1 or WP_015100518.1 or WP_015101163.1 or WP_015101233.1 or WP_015102404.1 or WP_015102405.1 or WP_015105414.1 or WP_015105439.1 or WP_085983618.1

82. Fatty-acid-CoA thioesterase (octanoate)
   H2O + Octanoyl-CoA (n-C8:0CoA) → CoA + H+ + Octanoate (n-C8:0)  (cytosol)
   Genes: WP_015104169.1

83. Glucosamine-1-phosphate N-acetyltransferase, EC 2.3.1.157
   Acetyl-CoA + D-Glucosamine 1-phosphate → N-Acetyl-D-glucosamine 1-phosphate + CoA + H+  (cytosol)
   Genes: WP_015098157.1 or WP_015099958.1

84. UDP-N-acetylglucosamine diphosphorylase, EC 2.7.7.23
   N-Acetyl-D-glucosamine 1-phosphate + H+ + UTP → Diphosphate + UDP-N-acetyl-D-glucosamine  (cytosol)
   Genes: WP_015098157.1 or WP_015099958.1

85. UDP-N-acetylglucosamine 1-carboxyvinyltransferase, EC 2.5.1.7
   Phosphoenolpyruvate + UDP-N-acetyl-D-glucosamine → Phosphate + UDP-N-acetyl-3-O-(1-carboxyvinyl)-D-glucosamine  (cytosol)
   Genes: WP_015104686.1

86. UDP-N-acetylenolpyruvoylglucosamine reductase, EC 1.3.1.98
   H+ + NADPH + UDP-N-acetyl-3-O-(1-carboxyvinyl)-D-glucosamine → NADP+ + UDP-N-acetylmuramate  (cytosol)
   Genes: WP_015105447.1

87. UDP-N-acetylmuramoyl-L-alanine synthetase, EC 6.3.2.8
   L-Alanine + ATP + UDP-N-acetylmuramate → ADP + H+ + Phosphate + UDP-N-acetylmuramoyl-L-alanine  (cytosol)
   Genes: WP_015104255.1

88. UDP-N-acetylmuramoyl-L-alanyl-D-glutamate synthetase, EC 6.3.2.9
   ATP + D-Glutamate + UDP-N-acetylmuramoyl-L-alanine → ADP + H+ + Phosphate + UDP-N-acetylmuramoyl-L-alanyl-D-glutamate  (cytosol)
   Genes: WP_015104262.1

89. UDP-N-acetylmuramoyl-L-alanyl-D-glutamyl-meso-2,6-diaminopimelate synthetase, EC 6.3.2.13
   Meso-2,6-Diaminoheptanedioate + ATP + UDP-N-acetylmuramoyl-L-alanyl-D-glutamate → ADP + H+ + Phosphate + UDP-N-acetylmuramoyl-L-alanyl-D-gamma-glutamyl-meso-2,6-diaminopimelate  (cytosol)
   Genes: WP_015098643.1 or WP_015104265.1

90. Alpha-D-glucose cytidylyltransferase, EC 2.7.7.33
   CTP + D-Glucose 1-phosphate + H+ ⇌ Diphosphate + CDP-glucose  (cytosol)

91. CDP glucose 4 6 dehydratase, EC 4.2.1.45
   CDP-glucose → H2O + CDP-4-dehydro-6-deoxy-D-glucose  (cytosol)

92. CDP 4 dehydro 6 deoxyglucose reductase
   H+ + NADH + CDP-4-dehydro-6-deoxy-D-glucose → H2O + NAD+ + CDP-4-dehydro-3-6-dideoxy-D-glucose  (cytosol)

93. CDP abequose synthase
   H+ + NADH + CDP-4-dehydro-3-6-dideoxy-D-glucose → NAD+ + CDP-abequose  (cytosol)

94. Abequosyl transferase
   CDP-abequose + Undecaprenyl diphosphate galactose-rhamnose-mannose → CDP + H+ + Undecaprenyl diphosphate galactose-rhamnose-mannose-abequose  (cytosol)

95. O-antigen Acetyl-Transferase
   Acetyl-CoA + Undecaprenyl diphosphate galactose-rhamnose-mannose-abequose → CoA + Undecaprenyl diphosphate galactose-rhamnose-mannose-abequose-acetyl  (cytosol)

96. Glucose-1-phosphate thymidylyltransferase, EC 2.7.7.24
   DTTP + D-Glucose 1-phosphate + H+ → DTDPglucose + Diphosphate  (cytosol)
   Genes: WP_015103235.1 or WP_015105309.1

97. DTDPglucose 4,6-dehydratase, EC 4.2.1.46
   DTDPglucose → DTDP-4-dehydro-6-deoxy-D-glucose + H2O  (cytosol)
   Genes: WP_015103154.1 or WP_041311557.1 or WP_041315425.1

98. DTDP-4-dehydrorhamnose 3,5-epimerase, EC 5.1.3.13
   DTDP-4-dehydro-6-deoxy-D-glucose → DTDP-4-dehydro-6-deoxy-L-mannose  (cytosol)
   Genes: WP_015099952.1 or WP_015104886.1

99. DTDP-4-dehydrorhamnose reductase, EC 1.1.1.133
   DTDP-4-dehydro-6-deoxy-L-mannose + H+ + NADPH → DTDP-L-rhamnose + NADP+  (cytosol)
   Genes: WP_015104972.1

100. Rhamnosyl transferase
   DTDP-L-rhamnose + Undecaprenyl diphosphate galactose → DTDP + H+ + Undecaprenyl diphosphate galactose-rhamnose  (cytosol)

101. Mannosyl transferase
   GDP-D-mannose + Undecaprenyl diphosphate galactose-rhamnose → GDP + H+ + Undecaprenyl diphosphate galactose-rhamnose-mannose  (cytosol)

102. UTP-glucose-1-phosphate uridylyltransferase (irreversible), EC 2.7.7.9
   D-Glucose 1-phosphate + H+ + UTP → Diphosphate + UDPglucose  (cytosol)
   Genes: WP_015098119.1

103. UDPglucose 6-dehydrogenase, EC 1.1.1.22
   H2O + 2 NAD+ + UDPglucose → 3 H+ + 2 NADH + UDP-D-glucuronate  (cytosol)
   Genes: WP_015097506.1 or WP_015101155.1

104. Glutamine-fructose-6-phosphate transaminase, EC 2.6.1.16
   D-Fructose 6-phosphate + L-Glutamine → D-Glucosamine 6-phosphate + L-Glutamate  (cytosol)
   Genes: WP_015097887.1 or WP_015100144.1 or WP_041315537.1

105. Phosphoglucosamine mutase, EC 5.4.2.10
   D-Glucosamine 1-phosphate ⇌ D-Glucosamine 6-phosphate  (cytosol)

106. Glutamate racemase, EC 5.1.1.3
   D-Glutamate ⇌ L-Glutamate  (cytosol)
   Genes: WP_015098613.1

107. Mannose-1-phosphate guanylyltransferase (GDP), EC 2.7.7.22
   GDP + H+ + D-Mannose 1-phosphate → GDP-D-mannose + Phosphate  (cytosol)
   Genes: WP_015104959.1

108. GDP-mannose mannosyl hydrolase
   GDP-D-mannose + H2O → GDP + H+ + D-Mannose  (cytosol)

109. Myo-inositol 1-phosphatase, EC 3.1.3.25
   H2O + 1D-myo-Inositol 1-phosphate → Myo-Inositol + Phosphate  (cytosol)
   Genes: WP_015099229.1 or WP_015101085.1 or WP_015105126.1 or WP_015105364.1

110. Murein polymerizing transglycosylase
   2 Undecaprenyl-diphospho-N-acetylmuramoyl-(N-acetylglucosamine)-L-ala-D-glu-meso-2,6-diaminopimeloyl-D-ala-D-ala → 2 H+ + Two linked disacharide pentapeptide murein units (uncrosslinked, middle of chain) + 2 Undecaprenyl diphosphate  (extracellular space)
   Genes: WP_015097721.1

111. Murein crosslinking transpeptidase 1A:(A2pm->D-ala) (periplasm)
   Two linked disacharide pentapeptide murein units (uncrosslinked, middle of chain) → D-Alanine + Two disacharide linked murein units, pentapeptide crosslinked tetrapeptide (A2pm->D-ala) (middle of chain)  (extracellular space)
   Genes: WP_015097721.1

112. Murein crosslinking transpeptidase 1B:(A2pm->A2pm) (periplasm)
   Two linked disacharide pentapeptide murein units (uncrosslinked, middle of chain) → D-Alanyl-D-alanine + Two disacharide linked murein units, pentapeptide corsslinked tripeptide (A2pm->A2pm) (middle of chain)  (extracellular space)
   Genes: WP_015097721.1

113. Murein polymerizing transglycosylase 2 (three linked units)
   Two linked disacharide pentapeptide murein units (uncrosslinked, middle of chain) + Undecaprenyl-diphospho-N-acetylmuramoyl-(N-acetylglucosamine)-L-ala-D-glu-meso-2,6-diaminopimeloyl-D-ala-D-ala → H+ + Three linked disacharide pentapeptide murein units (uncrosslinked, middle of chain) + Undecaprenyl diphosphate  (extracellular space)
   Genes: WP_015097721.1

114. Murein crosslinking transpeptidase 1A:(A2pm->D-ala) (periplasm)
   Three linked disacharide pentapeptide murein units (uncrosslinked, middle of chain) → 2 D-Alanine + Three disacharide linked murein units (pentapeptide crosslinked tetrapeptide (A2pm->D-ala) tetrapeptide corsslinked tetrapeptide (A2pm->D-ala)) (middle of chain)  (extracellular space)
   Genes: WP_015097721.1

115. Undecaprenyl-diphosphatase
   H2O + Undecaprenyl diphosphate → H+ + Phosphate + Undecaprenyl phosphate  (cytosol)
   Genes: WP_015101585.1

116. Undecaprenol-phosphate galactosephosphotransferase
   2 H+ + Undecaprenyl phosphate + UDPgalactose → UMP + Undecaprenyl diphosphate galactose  (cytosol)

Genes: WP_015100644.1, WP_015100645.1, WP_015097593.1, WP_015099369.1, WP_015100646.1, WP_015102594.1, WP_015105654.1, WP_015099555.1, WP_015099567.1, WP_015100760.1, WP_015101236.1, WP_015102857.1, WP_015097594.1, WP_015100639.1, WP_015102357.1, WP_015104522.1, WP_015105859.1, WP_084672934.1, WP_015104830.1, WP_015104169.1, WP_015098697.1, WP_015100518.1, WP_015101163.1, WP_015101233.1, WP_015102404.1, WP_015102405.1, WP_015105414.1, WP_015105439.1, WP_085983618.1, WP_015098157.1, WP_015099958.1, WP_015103235.1, WP_015105309.1, WP_015098119.1, WP_015097887.1, WP_015100144.1, WP_041315537.1, WP_015098613.1, WP_015104959.1, WP_015097721.1, WP_015099229.1, WP_015101085.1, WP_015105126.1, WP_015105364.1, WP_015104263.1, WP_015099952.1, WP_015104886.1, WP_015104972.1, WP_015103154.1, WP_041311557.1, WP_041315425.1, WP_015098643.1, WP_015104265.1, WP_015104686.1, WP_041314975.1, WP_015104262.1, WP_015104255.1, WP_015105447.1, WP_015101585.1, WP_015097506.1, WP_015101155.1, WP_015104264.1